External stimuli response > salinity > gibberellin-abscisic acid signalling pathways crosstalk
Lotus japonicus, MapMan bin assignment (MapMan store resource 543)

Identifier: 26.6.2
Parent bin: External stimuli response > salinity
Child terms with annotated genes: External stimuli response > salinity > gibberellin-abscisic acid signalling pathways crosstalk > transcription factor (DELLA) (3); External stimuli response > salinity > gibberellin-abscisic acid signalling pathways crosstalk > ubiquitin protein ligase (XERICO) (2)

External stimuli response > salinity > gibberellin-abscisic acid signalling pathways crosstalk > transcription factor (DELLA) (3):
- lotjagi4g1v0359300
- lotjagi6g1v0058600
- lotjagi1g1v0201900

External stimuli response > salinity > gibberellin-abscisic acid signalling pathways crosstalk > ubiquitin protein ligase (XERICO) (2):
lotjagi1g1v0125300, lotjagi6g1v0025900
